Pathway: Methane metabolism - Prescottella soli
KEGG pathway psow00680
Organism: Prescottella soli (Prokaryotes > Bacteria > Actinomycetota > Prescottella)
The steps and any description are KEGG's general ones. This genome's genes are matched to them by orthology.
Only part of this genome's gene assignments is listed here.
Class: Metabolism > Energy metabolism

Serine biosynthesis, glycerate-3P => serine (module M00020, complete in this genome)
1. 3-Phospho-D-glycerate => 3-Phosphonooxypyruvate. 3-Phospho-D-glycerate + NAD+ <=> 3-Phosphonooxypyruvate + NADH + H+ (R01513, EC 1.1.1.95). Catalysed by D-3-phosphoglycerate dehydrogenase / 2-oxoglutarate reductase: serA (ABI214_22605).
2. 3-Phosphonooxypyruvate => O-Phospho-L-serine. O-Phospho-L-serine + 2-Oxoglutarate <=> 3-Phosphonooxypyruvate + L-Glutamate (R04173, EC 2.6.1.52). Catalysed by phosphoserine aminotransferase: serC (ABI214_08720).
3. O-Phospho-L-serine => L-Serine. O-Phospho-L-serine + H2O <=> L-Serine + Orthophosphate (R00582, EC 3.1.3.3). Catalysed by phosphoserine phosphatase: serB (ABI214_22390).

Further reactions
* Glycine => L-Serine. 5,10-Methylenetetrahydrofolate + Glycine + H2O <=> Tetrahydrofolate + L-Serine (R00945, EC 2.1.2.1). Catalysed by glycine hydroxymethyltransferase: glyA (ABI214_06665).
* 2-Phospho-D-glycerate <=> Phosphoenolpyruvate. 2-Phospho-D-glycerate <=> Phosphoenolpyruvate + H2O (R00658, EC 4.2.1.11). Catalysed by enolase 1/2/3: eno (ABI214_06870).
* Phosphoenolpyruvate => Oxaloacetate. Orthophosphate + Oxaloacetate <=> H2O + Phosphoenolpyruvate + CO2 (R00345, EC 4.1.1.31). Catalysed by phosphoenolpyruvate carboxylase: ppc (ABI214_02795).
* Acetyl phosphate <=> Acetyl-CoA. Acetyl-CoA + Orthophosphate <=> CoA + Acetyl phosphate (R00230, EC 2.3.1.8). Catalysed by phosphate acetyltransferase: pta (ABI214_18425).
* Acetate <=> Acetyl-CoA. ATP + Acetate + CoA <=> AMP + Diphosphate + Acetyl-CoA (R00235, EC 6.2.1.1). Catalysed by acetyl-CoA synthetase: acs (ABI214_11300).
* (2S)-2-Phospholactate => (2S)-Lactyl-2-diphospho-5'-guanosine. (2S)-2-Phospholactate + GTP <=> (2S)-Lactyl-2-diphospho-5'-guanosine + Diphosphate (R09397, EC 2.7.7.68). Catalysed by 2-phospho-L-lactate/phosphoenolpyruvate guanylyltransferase: cofC (ABI214_22685).
* (2S)-Lactyl-2-diphospho-5'-guanosine + 7,8-Didemethyl-8-hydroxy-5-deazariboflavin => Coenzyme F420-0. 7,8-Didemethyl-8-hydroxy-5-deazariboflavin + (2S)-Lactyl-2-diphospho-5'-guanosine <=> Coenzyme F420-0 + GMP (R09398, EC 2.7.8.28). Catalysed by LPPG:FO 2-phospho-L-lactate transferase: cofD (ABI214_21480).
* Glycerone phosphate <=> D-Fructose 1,6-bisphosphate. D-Fructose 1,6-bisphosphate <=> Glycerone phosphate + D-Glyceraldehyde 3-phosphate (R01068, EC 4.1.2.13). Catalysed by fructose-bisphosphate aldolase, class II: fbaA (ABI214_18180).
* D-Fructose 1,6-bisphosphate => D-Fructose 6-phosphate. D-Fructose 1,6-bisphosphate + H2O <=> D-Fructose 6-phosphate + Orthophosphate (R00762, EC 3.1.3.11). Catalysed by fructose-1,6-bisphosphatase II: glpX (ABI214_06620).
* L-Serine => 5,10-Methylenetetrahydromethanopterin. L-Serine + 5,6,7,8-Tetrahydromethanopterin <=> 5,10-Methylenetetrahydromethanopterin + Glycine + H2O (R09099, EC 2.1.2.1). Catalysed by glycine hydroxymethyltransferase: glyA.
* 2-Phospho-D-glycerate <=> 3-Phospho-D-glycerate (R01518, EC 5.4.2.11). Catalysed by 2,3-bisphosphoglycerate-dependent phosphoglycerate mutase: ABI214_19060.
* Phosphoenolpyruvate => Enolpyruvoyl-2-diphospho-5'-guanosine. Phosphoenolpyruvate + GTP <=> Enolpyruvoyl-2-diphospho-5'-guanosine + Diphosphate (R12646, EC 2.7.7.105). Catalysed by 2-phospho-L-lactate/phosphoenolpyruvate guanylyltransferase: cofC.
* Enolpyruvoyl-2-diphospho-5'-guanosine + 7,8-Didemethyl-8-hydroxy-5-deazariboflavin => Dehydro coenzyme F420-0. Enolpyruvoyl-2-diphospho-5'-guanosine + 7,8-Didemethyl-8-hydroxy-5-deazariboflavin <=> GMP + Dehydro coenzyme F420-0 (R12648, EC 2.7.8.28). Catalysed by LPPG:FO 2-phospho-L-lactate transferase: cofD.
* S-(Hydroxymethyl)glutathione => S-Formylglutathione. S-(Hydroxymethyl)glutathione + NAD+ <=> S-Formylglutathione + NADH + H+ (R06983, EC 1.1.1.284). Catalysed by S-(hydroxymethyl)glutathione dehydrogenase / alcohol dehydrogenase: ABI214_08190.

Modules complete in this genome
* Serine biosynthesis, glycerate-3P => serine (M00020)
